Organism: Isosphaera pallida ATCC 43644, genome GCF_000186345.1 (Planctomycetota); 4 of 6 orthologous groups of one pathway present.

- PpsA, Phosphoenolpyruvate synthase/pyruvate phosphate dikinase (COG0574; EC 2.7.9.1;EC 2.7.9.2): ISOP_RS15050 (WP_013565672.1, 893 aa)
- PckA, Phosphoenolpyruvate carboxykinase, ATP-dependent (COG1866; EC 4.1.1.49): ISOP_RS20035 (WP_013555141.1, 525 aa)
- Fbp, Fructose-1,6-bisphosphatase (COG0158; EC 3.1.3.11): ISOP_RS05965 (WP_013563998.1, 356 aa)
- SuhB, Archaeal fructose-1,6-bisphosphatase (COG0483; EC 3.1.3.11): ISOP_RS02655 (WP_244420400.1, 301 aa), ISOP_RS02860 (WP_013563415.1, 292 aa)
Not found in this genome: PckG (COG1274), FbpC (COG3855)

Pathway or system: Gluconeogenesis.
